Murein Biosynthesis in Actinoplanes rectilineatus NRRL B 16090
Subsystem of EMBL GEMs Actinoplanes rectilineatus NRRL B 16090, a genome-scale metabolic model of Actinoplanes rectilineatus NRRL B 16090. It holds 12 reactions and 9 genes.
The model file names no subsystems; reactions are grouped by the subsystem or pathway that their identifiers have in BiGG, VMH, KEGG or MetaCyc, so a group may be only a fragment of its pathway.

1. N-Acetylneuraminate pyruvate-lyase, EC 2.5.1.56
   N-Acetyl-D-mannosamine + H2O + Phosphoenolpyruvate => N-Acetylneuraminate + Phosphate  (cytosol)
   Genes: WP_045740616.1

2. Murein D,D-carboxypeptidase (murein5p3p) (periplasm), EC 3.4.16.4
   H2O + Two linked disacharide pentapeptide and tripeptide murein units (uncrosslinked, middle of chain) => D-Alanine + Two linked disacharide tetrapeptide and tripeptide murein units (uncrosslinked, middle of chain)  (periplasm)
   Genes: WP_045741866.1 or WP_083449206.1

3. Murein polymerizing transglycosylase
   2 Undecaprenyl-diphospho-N-acetylmuramoyl-(N-acetylglucosamine)-L-ala-D-glu-meso-2,6-diaminopimeloyl-D-ala-D-ala [cytosol] => 2 H+ [cytosol] + 2 Undecaprenyl diphosphate [cytosol] + Two linked disacharide pentapeptide murein units (uncrosslinked, middle of chain) [periplasm]
   Genes: WP_045741359.1 or WP_045744102.1 or WP_045745178.1 or WP_045746002.1 or (WP_045746002.1 and WP_083449434.1)

4. Murein crosslinking transpeptidase 1A:(A2pm->D-ala) (periplasm)
   Two linked disacharide pentapeptide murein units (uncrosslinked, middle of chain) => D-Alanine + Two disacharide linked murein units, pentapeptide crosslinked tetrapeptide (A2pm->D-ala) (middle of chain)  (periplasm)
   Genes: WP_045742541.1 or WP_045744102.1 or WP_045746002.1

5. Murein D,D-carboxypeptidase (murein5px4p) (periplasm), EC 3.4.16.4
   H2O + Two disacharide linked murein units, pentapeptide crosslinked tetrapeptide (A2pm->D-ala) (middle of chain) => D-Alanine + Two disacharide linked murein units, tetrapeptide corsslinked tetrapeptide (A2pm->D-ala) (middle of chain)  (periplasm)
   Genes: WP_045741866.1 or WP_083449206.1

6. Murein crosslinking transpeptidase 1B:(A2pm->A2pm) (periplasm)
   Two linked disacharide pentapeptide murein units (uncrosslinked, middle of chain) => D-Alanyl-D-alanine + Two disacharide linked murein units, pentapeptide corsslinked tripeptide (A2pm->A2pm) (middle of chain)  (periplasm)
   Genes: WP_045742541.1 or WP_045744102.1 or WP_045746002.1

7. Murein L,D-carboxypeptidase (murein5px3p) (periplasm), EC 3.4.17.13
   H2O + Two disacharide linked murein units, pentapeptide corsslinked tripeptide (A2pm->A2pm) (middle of chain) => D-Alanyl-D-alanine + Two disacharide linked murein units, tripeptide crosslinked tripeptide (A2pm->A2pm) (middle of chain)  (periplasm)

8. Murein D,D-carboxypeptidase (murein5p5p) (periplasm), EC 3.4.16.4
   H2O + Two linked disacharide pentapeptide murein units (uncrosslinked, middle of chain) => D-Alanine + Two linked disacharide pentapeptide and tetrapeptide murein units (uncrosslinked, middle of chain)  (periplasm)
   Genes: WP_045741866.1 or WP_083449206.1

9. Murein D,D-carboxypeptidase (murein5p4p) (periplasm), EC 3.4.16.4
   H2O + Two linked disacharide pentapeptide and tetrapeptide murein units (uncrosslinked, middle of chain) => D-Alanine + Two linked disacharide tetrapeptide murein units (uncrosslinked, middle of chain)  (periplasm)
   Genes: WP_045741866.1 or WP_083449206.1

10. Murein polymerizing transglycosylase 2 (three linked units)
   Undecaprenyl-diphospho-N-acetylmuramoyl-(N-acetylglucosamine)-L-ala-D-glu-meso-2,6-diaminopimeloyl-D-ala-D-ala [cytosol] + Two linked disacharide pentapeptide murein units (uncrosslinked, middle of chain) [periplasm] => H+ [cytosol] + Undecaprenyl diphosphate [cytosol] + Three linked disacharide pentapeptide murein units (uncrosslinked, middle of chain) [periplasm]
   Genes: WP_045744102.1 or WP_045746002.1 or (WP_045746002.1 and WP_083449434.1)

11. Murein crosslinking transpeptidase 1A:(A2pm->D-ala) (periplasm)
   Three linked disacharide pentapeptide murein units (uncrosslinked, middle of chain) => 2 D-Alanine + Three disacharide linked murein units (pentapeptide crosslinked tetrapeptide (A2pm->D-ala) tetrapeptide corsslinked tetrapeptide (A2pm->D-ala)) (middle of chain)  (periplasm)
   Genes: WP_045742541.1 or WP_045744102.1 or WP_045746002.1

12. Murein D,D-carboxypeptidase (murein5px4px4p) (periplasm), EC 3.4.16.4
   H2O + Three disacharide linked murein units (pentapeptide crosslinked tetrapeptide (A2pm->D-ala) tetrapeptide corsslinked tetrapeptide (A2pm->D-ala)) (middle of chain) => D-Alanine + Three disacharide linked murein units (tetrapeptide crosslinked tetrapeptide (A2pm->D-ala) & tetrapeptide corsslinked tetrapeptide (A2pm->D-ala)) (middle of chain)  (periplasm)
   Genes: WP_045741866.1 or WP_083449206.1

Genes: WP_045740616.1, WP_045742541.1, WP_045744102.1, WP_045746002.1, WP_045741866.1, WP_083449206.1, WP_045741359.1, WP_045745178.1, WP_083449434.1